EMBL GEMs Idiomarina baltica OS145: Cofactor and Prosthetic Group Biosynthesis
Organism: Idiomarina baltica OS145
116 reactions and 106 genes.
The model file names no subsystems; reactions are grouped by the subsystem or pathway that their identifiers have in BiGG, VMH, KEGG or MetaCyc, so a group may be only a fragment of its pathway.

- Apoprotein + CoA -> Acyl carrier protein + H+ + Adenosine 3',5'-bisphosphate in the cytosol. Acyl-carrier protein synthase (EC 2.7.8.7), encoded by WP_006956070.1.
- Chorismate + L-Glutamine -> 4-amino-4-deoxychorismate + L-Glutamate in the cytosol. 4-amino-4-deoxychorismate synthase (EC 2.6.1.85), encoded by WP_006954388.1 and WP_006956658.1.
- 4-amino-4-deoxychorismate -> 4-Aminobenzoate + H+ + Pyruvate in the cytosol. 4-aminobenzoate synthase (EC 4.1.3.38), encoded by WP_006955739.1 or WP_006955740.1.
- 4-Aminobenzoate + 6-hydroxymethyl-dihydropterin pyrophosphate -> Dihydropteroate + Diphosphate in the cytosol. Dihydropteroate synthase (EC 2.5.1.15), encoded by WP_006955164.1.
- ATP + Dihydropteroate + L-Glutamate -> ADP + 7,8-Dihydrofolate + H+ + Phosphate in the cytosol. Dihydrofolate synthase (EC 6.3.2.17), encoded by WP_006955127.1.
- 7,8-Dihydrofolate + H+ + NADPH <-> NADP+ + 5,6,7,8-Tetrahydrofolate in the cytosol. Dihydrofolate reductase (EC 1.5.1.3), encoded by WP_006955548.1 or WP_006956699.1.
- Glyceraldehyde 3-phosphate + H+ + Pyruvate -> CO2 + 1-deoxy-D-xylulose 5-phosphate in the cytosol. 1-deoxy-D-xylulose 5-phosphate synthase (EC 2.2.1.7), encoded by WP_006956362.1.
- 1-deoxy-D-xylulose 5-phosphate + H+ + NADPH -> 2-C-methyl-D-erythritol 4-phosphate + NADP+ in the cytosol. 1-deoxy-D-xylulose reductoisomerase (EC 1.1.1.267), encoded by WP_006955312.1.
- 2-C-methyl-D-erythritol 4-phosphate + CTP + H+ -> 4-(cytidine 5'-diphospho)-2-C-methyl-D-erythritol + Diphosphate in the cytosol. 2-C-methyl-D-erythritol 4-phosphate cytidylyltransferase (EC 2.7.7.60), encoded by WP_006956041.1.
- 4-(cytidine 5'-diphospho)-2-C-methyl-D-erythritol + ATP -> 2-phospho-4-(cytidine 5'-diphospho)-2-C-methyl-D-erythritol + ADP + H+ in the cytosol. 4-(cytidine 5'-diphospho)-2-C-methyl-D-erythritol kinase (EC 2.7.1.148), no gene assigned.
- 2-phospho-4-(cytidine 5'-diphospho)-2-C-methyl-D-erythritol -> 2-C-methyl-D-erythritol 2,4-cyclodiphosphate + CMP in the cytosol. 2-C-methyl-D-erythritol 2,4-cyclodiphosphate synthase (EC 4.6.1.12), encoded by WP_040488049.1.
- 2-C-methyl-D-erythritol 2,4-cyclodiphosphate + NADH -> 1-hydroxy-2-methyl-2-(E)-butenyl 4-diphosphate + H2O + NAD+ in the cytosol. 2C-methyl-D-erythritol 2,4 cyclodiphosphate dehydratase, encoded by WP_040488229.1.
- H+ + 1-hydroxy-2-methyl-2-(E)-butenyl 4-diphosphate + NADH -> Dimethylallyl diphosphate + H2O + NAD+ in the cytosol. 1-hydroxy-2-methyl-2-(E)-butenyl 4-diphosphate reductase (dmpp) (EC 1.17.1.2), encoded by WP_006954891.1 or WP_006955193.1.
- Dimethylallyl diphosphate + Isopentenyl diphosphate -> Geranyl diphosphate + Diphosphate in the cytosol. Dimethylallyltranstransferase (EC 2.5.1.1), encoded by WP_006956361.1.
- Geranyl diphosphate + Isopentenyl diphosphate -> Farnesyl diphosphate + Diphosphate in the cytosol. Geranyltranstransferase (EC 2.5.1.10), encoded by WP_006956361.1.
- Farnesyl diphosphate + H2O + Protoheme -> Heme O + Diphosphate in the cytosol. Heme O synthase (EC 2.5.1.-), encoded by WP_006953851.1.
- Farnesyl diphosphate + 5 Isopentenyl diphosphate -> All-trans-Octaprenyl diphosphate + 5 Diphosphate in the cytosol. Octaprenyl pyrophosphate synthase (EC 2.5.1.90), encoded by WP_006956703.1.
- 1,4-Dihydroxy-2-naphthoate + All-trans-Octaprenyl diphosphate -> 2-Demethylmenaquinone 8 + CO2 + H+ + Diphosphate in the cytosol. 1,4-dihydroxy-2-naphthoate octaprenyltransferase, no gene assigned.
- 2-Demethylmenaquinone 8 + S-Adenosyl-L-methionine -> S-Adenosyl-L-homocysteine + H+ + Menaquinone 8 in the cytosol. S-adenosylmethione:2-demethylmenaquinone methyltransferase, encoded by WP_006954436.1 or WP_006954585.1.
- L-Aspartate + Menaquinone 8 -> H+ + Iminoaspartate + Menaquinol 8 in the cytosol. L-aspartate oxidase, encoded by WP_006956081.1.
- Dihydroxyacetone phosphate + Iminoaspartate -> 2 H2O + Phosphate + Quinolinate in the cytosol. Quinolinate synthase (EC 2.5.1.72), encoded by WP_006954949.1.
- 2 H+ + 5-Phospho-alpha-D-ribose 1-diphosphate + Quinolinate -> CO2 + Nicotinate D-ribonucleotide + Diphosphate in the cytosol. Nicotinate-nucleotide diphosphorylase (carboxylating) (EC 2.4.2.19), encoded by WP_006956751.1.
- 4-Hydroxybenzoate + All-trans-Octaprenyl diphosphate -> 3-Octaprenyl-4-hydroxybenzoate + Diphosphate in the cytosol. Hydroxybenzoate octaprenyltransferase (EC 2.5.1.39), encoded by WP_006953839.1.
- 3-Octaprenyl-4-hydroxybenzoate + H+ -> 2-Octaprenylphenol + CO2 in the cytosol. Octaprenyl-hydroxybenzoate decarboxylase (EC 4.1.1.98), encoded by WP_006954423.1.
- 2-Octaprenylphenol + 0.5 O2 -> 2-Octaprenyl-6-hydroxyphenol in the cytosol. 2-Octaprenylphenol hydroxylase, encoded by WP_006954434.1.
- Farnesyl diphosphate + 8 Isopentenyl diphosphate -> 8 Diphosphate + Undecaprenyl diphosphate in the cytosol. Undecaprenyl diphosphate synthase (EC 2.5.1, 2.5.1.31, 2.5.1.), encoded by WP_006955310.1.
- H+ + 1-hydroxy-2-methyl-2-(E)-butenyl 4-diphosphate + NADH -> H2O + Isopentenyl diphosphate + NAD+ in the cytosol. 1-hydroxy-2-methyl-2-(E)-butenyl 4-diphosphate reductase (ipdp) (EC 1.17.1.2), encoded by WP_006954891.1 or WP_006955193.1.
- 2-C-methyl-D-erythritol 2,4-cyclodiphosphate + 2 Flavodoxin reduced + H+ -> 2 Flavodoxin semi oxidized + 1-hydroxy-2-methyl-2-(E)-butenyl 4-diphosphate + H2O in the cytosol. 2C-methyl-D-erythritol 2,4 cyclodiphosphate dehydratase, encoded by (WP_006955106.1 and WP_040488229.1) or (WP_006955500.1 and WP_040488229.1).
- 1-deoxy-D-xylulose 5-phosphate + NAD+ + O-Phospho-4-hydroxy-L-threonine -> CO2 + H+ + 2 H2O + NADH + Pyridoxine 5'-phosphate + Phosphate in the cytosol. Pyridoxine 5'-phosphate synthase, encoded by WP_006954276.1 and WP_006956071.1.
- O2 + Pyridoxine 5'-phosphate -> Hydrogen peroxide + Pyridoxal 5'-phosphate in the cytosol. Pyridoxine 5'-phosphate oxidase (EC 1.4.3.5), encoded by WP_006956193.1.
- D-Alanine + Pyridoxal 5'-phosphate -> Pyridoxamine 5'-phosphate + Pyruvate in the cytosol. D-alanine transaminase, encoded by WP_006953894.1 or WP_006956479.1 or (WP_006953894.1 and WP_006956479.1).
- H2O + O2 + Pyridoxamine 5'-phosphate -> Hydrogen peroxide + Ammonium + Pyridoxal 5'-phosphate in the cytosol. Pyridoxamine 5'-phosphate oxidase (EC 1.4.3.5), encoded by WP_006956193.1.
- L-Alanine + Pyridoxal 5'-phosphate -> Pyridoxamine 5'-phosphate + Pyruvate in the cytosol. Alanine transaminase, encoded by WP_006953894.1 or WP_006956479.1 or (WP_006953894.1 and WP_006956479.1).
- ATP + L-Cysteine + L-Glutamate -> ADP + Gamma-L-Glutamyl-L-cysteine + H+ + Phosphate in the cytosol. Gamma-glutamylcysteine synthetase (EC 6.3.2.2), encoded by WP_040488159.1.
- ATP + Gamma-L-Glutamyl-L-cysteine + Glycine -> ADP + Reduced glutathione + H+ + Phosphate in the cytosol. Glutathione synthetase (EC 6.3.2.3), encoded by WP_006954256.1.
- Formaldehyde + Reduced glutathione <-> Hydroxymethylglutathione in the cytosol. Formaldehyde glutathione ligase (spontaneous) (EC 4.4.1.22), spontaneous (no gene).
- Hydroxymethylglutathione + NAD+ <-> S-Formylglutathione + H+ + NADH in the cytosol. Formaldehyde dehydrogenase (EC 1.1.1, 1.1.1.284), encoded by WP_006956548.1.
- S-Formylglutathione + H2O -> Formate + Reduced glutathione + H+ in the cytosol. S-Formylglutathione hydralase (EC 3.1.2.12), encoded by WP_006956547.1.
- Oxidized glutathione + H+ + NADPH <-> 2 Reduced glutathione + NADP+ in the cytosol. Glutathione oxidoreductase (EC 1.8.1.7), encoded by WP_006954395.1.
- ATP + L-Glutamate + TRNA (Glu) -> AMP + L-Glutamyl-tRNA(Glu) + Diphosphate in the cytosol. Glutamyl-tRNA synthetase (EC 6.1.1.24), encoded by WP_006954309.1 or WP_006956550.1.
- L-Glutamyl-tRNA(Glu) + H+ + NADPH -> L-Glutamate 1-semialdehyde + NADP+ + TRNA (Glu) in the cytosol. Glutamyl-tRNA reductase (EC 1.2.1.70), encoded by WP_006955213.1.
- L-Glutamate 1-semialdehyde <-> 5-Amino-4-oxopentanoate in the cytosol. Glutamate-1-semialdehyde aminotransferase (EC 5.4.3.8), encoded by WP_006954303.1.
- 2 5-Amino-4-oxopentanoate -> H+ + 2 H2O + Porphobilinogen in the cytosol. Porphobilinogen synthase (EC 4.2.1.24), encoded by WP_006954428.1.
- H2O + 4 Porphobilinogen -> Hydroxymethylbilane + 4 Ammonium in the cytosol. Hydroxymethylbilane synthase (EC 4.3.1.8), encoded by WP_006954681.1.
- Hydroxymethylbilane -> H2O + Uroporphyrinogen III in the cytosol. Uroporphyrinogen-III synthase (EC 4.2.1.75), encoded by WP_006954683.1.
- 4 H+ + Uroporphyrinogen III -> 4 CO2 + Coproporphyrinogen III in the cytosol. Uroporphyrinogen decarboxylase (uroporphyrinogen III) (EC 4.1.1.37), encoded by WP_040487592.1.
- Coproporphyrinogen III + 2 H+ + O2 -> 2 CO2 + 2 H2O + Protoporphyrinogen IX in the cytosol. Coproporphyrinogen oxidase (O2 required) (EC 1.3.3.3), encoded by WP_040487532.1.
- 1.5 O2 + Protoporphyrinogen IX -> 3 H2O + Protoporphyrin in the cytosol. Protoporphyrinogen oxidase (aerobic) (EC 1.3.3.4), encoded by WP_006954299.1 or WP_006955248.1.
- Fe2+ + Protoporphyrin -> 2 H+ + Protoheme in the cytosol. Ferrochelatase (EC 4.99.1.1), encoded by WP_006954409.1.
- 2 S-Adenosyl-L-methionine + Coproporphyrinogen III -> 2 CO2 + 2 5'-Deoxyadenosine + 2 L-Methionine + Protoporphyrinogen IX in the cytosol. Oxygen Independent coproporphyrinogen-III oxidase (EC 1.3.99.22), encoded by WP_006953963.1 or WP_006956133.1.
- 5'-Deoxyadenosine + H2O -> 5'-deoxyribose + Adenine in the cytosol. 5'-deoxyadenosine nuclosidase, no gene assigned.
- L-Glutamate + 2-Oxo-3-hydroxy-4-phosphobutanoate <-> 2-Oxoglutarate + O-Phospho-4-hydroxy-L-threonine in the cytosol. O-Phospho-4-hydroxy-L-threonine:2-oxoglutarate aminotransferase (EC 2.6.1.52), encoded by WP_006955337.1.
- 2-Demethylmenaquinol 8 + S-Adenosyl-L-methionine -> S-Adenosyl-L-homocysteine + H+ + Menaquinol 8 in the cytosol. S-adenosylmethione:2-demthylmenaquinole methyltransferase (menaquinone 8) (EC 2.1.1.163), encoded by WP_006954436.1.
- L-Aspartate + H+ -> Beta-Alanine + CO2 in the cytosol. Aspartate 1-decarboxylase (EC 4.1.1.15), encoded by WP_040487582.1.
- Beta-Alanine + ATP + (R)-Pantoate -> AMP + H+ + (R)-Pantothenate + Diphosphate in the cytosol. Pantothenate synthase (EC 6.3.2.1), encoded by WP_006954313.1.
- ATP + (R)-Pantothenate -> D-4'-Phosphopantothenate + ADP + H+ in the cytosol. Pantothenate kinase (EC 2.7.1.33), encoded by WP_006956153.1.
- D-4'-Phosphopantothenate + CTP + L-Cysteine -> N-((R)-4-Phosphopantothenoyl)-L-cysteine + CMP + H+ + Diphosphate in the cytosol. Phosphopantothenate-cysteine ligase (EC 6.3.2.5), encoded by WP_006953866.1.
- N-((R)-4-Phosphopantothenoyl)-L-cysteine + H+ -> CO2 + Pantetheine 4'-phosphate in the cytosol. Phosphopantothenoylcysteine decarboxylase (EC 4.1.1.36), encoded by WP_006953866.1.
- ATP + H+ + Pantetheine 4'-phosphate -> Dephospho-CoA + Diphosphate in the cytosol. Pantetheine-phosphate adenylyltransferase (EC 2.7.7.3), encoded by WP_006953832.1.
- ATP + Dephospho-CoA -> ADP + CoA + H+ in the cytosol. Dephospho-CoA kinase (EC 2.7.1.24), encoded by WP_006956756.1.
- L-Aspartate + Ubiquinone-8 -> H+ + Iminoaspartate + Ubiquinol-8 in the cytosol. L-aspartate oxidase, encoded by WP_006956081.1.
- L-Aspartate + Fumarate -> H+ + Iminoaspartate + Succinate in the cytosol. L-aspartate oxidase (EC 1.5.99), encoded by WP_006956081.1.
- L-Aspartate + O2 -> H+ + Hydrogen peroxide + Iminoaspartate in the cytosol. L-aspartate oxidase (EC 1.4.3.16), encoded by WP_006956081.1.
- L-Cysteine + Dethiobiotin -> L-Alanine + Biotin + 2 H+ in the cytosol. Biotin synthase (ala-L producing), encoded by WP_006955787.1.
- Dethiobiotin + 2 Sulfur <-> Biotin + Hydrogen sulfide in the cytosol. Biotin synthase (EC 2.8.1.6), no gene assigned.
- S-Adenosyl-L-methionine + Dethiobiotin + Sulfur -> Biotin + 5'-Deoxyadenosine + H+ + L-Methionine in the cytosol. Biotin synthase (EC 2.8.1.6), encoded by WP_006955787.1.
- Chorismate -> 4-Hydroxybenzoate + Pyruvate in the cytosol. Chorismate pyruvate lyase (EC 4.1.3.40), encoded by WP_006953838.1.
- D-Ribulose 5-phosphate -> 3,4-dihydroxy-2-butanone 4-phosphate + Formate + H+ in the cytosol. 3,4-Dihydroxy-2-butanone-4-phosphate synthase (EC 4.1.99.12), encoded by WP_006956482.1.
- 4-(1-D-Ribitylamino)-5-aminouracil + 3,4-dihydroxy-2-butanone 4-phosphate -> 6,7-Dimethyl-8-(1-D-ribityl)lumazine + 2 H2O + Phosphate in the cytosol. Riboflavin synthase (EC 2.5.1.78), encoded by WP_006955403.1 or WP_006956366.1.
- 2 6,7-Dimethyl-8-(1-D-ribityl)lumazine -> 4-(1-D-Ribitylamino)-5-aminouracil + Riboflavin in the cytosol. Riboflavin synthase (EC 2.5.1.9), encoded by WP_006956366.1.
- H+ + NADH + Riboflavin -> NAD+ + Reduced riboflavin in the cytosol. Flavin reductase (NAD) (EC 1.5.1.41), encoded by WP_006954422.1.
- ATP + Riboflavin -> ADP + FMN + H+ in the cytosol. Riboflavin kinase (EC 2.7.1.26), encoded by WP_006954884.1.
- ATP + FMN + H+ -> FAD + Diphosphate in the cytosol. FMN adenylyltransferase (EC 2.7.7.2), encoded by WP_006954884.1.
- FMN + H+ + NADH -> Reduced FMN + NAD+ in the cytosol. FMN reductase (EC 1.5.1.42), encoded by WP_006954422.1 or WP_006955690.1.
- FMN + H+ + NADPH -> Reduced FMN + NADP+ in the cytosol. FMN reductase (EC 1.5.1.39), encoded by WP_006954422.1.
- H+ + O-Succinylbenzoyl-CoA -> 1,4-dihydroxy-2-napthoyl-CoA + H2O in the cytosol. 1,4-dihydroxy-2-napthoyl-CoA synthase, no gene assigned.
- 1,4-dihydroxy-2-napthoyl-CoA + H2O -> CoA + 1,4-Dihydroxy-2-naphthoate + H+ in the cytosol. 1,4-dihydroxy-2-napthoyl-CoA thioesterase, encoded by WP_006954941.1.
- D-Erythrose 4-phosphate + H2O + NAD+ <-> 4-Phospho-D-erythronate + 2 H+ + NADH in the cytosol. Erythrose 4-phosphate dehydrogenase (EC 1.2.1.72), encoded by WP_006954252.1.
- 4-Phospho-D-erythronate + NAD+ <-> H+ + NADH + 2-Oxo-3-hydroxy-4-phosphobutanoate in the cytosol. Erythronate 4-phosphate (4per) dehydrogenase (EC 1.1.1.290), encoded by WP_006955110.1.
- FAD + H+ + NADH -> FADH2 + NAD+ in the cytosol. FAD reductase (EC 1.5.1.45), encoded by WP_006954422.1.
- FADH2 + 2 Fe3+ -> FAD + 2 Fe2+ + 2 H+ in the cytosol. Fe(III) reduction, encoded by WP_006954422.1.
- ATP + FADH2 + 2 Fe2+ + H2O + SufBCD with bound [2Fe-2S] cluster + 2 SufSE with bound sulfur -> ADP + FAD + 7 H+ + Phosphate + SufBCD with two bound [2Fe-2S] clusters + 2 SufSE sulfur acceptor complex in the cytosol. SUF [2Fe-2S] Synthesis II, no gene assigned.
- FADH2 + 2 H+ + SufBCD with two bound [2Fe-2S] clusters -> FAD + SufBCD with bound [4Fe-4S] cluster in the cytosol. SUF [4Fe-4S] Reduction, encoded by WP_006953975.1 and WP_006953976.1 and WP_006953977.1.
- 4 H+ + SufBCD with bound [4Fe-4S] cluster -> [4Fe-4S] iron-sulfur cluster + SufBCD scaffold complex in the cytosol. SUF [4Fe-4S] Transfer, encoded by WP_006953975.1 and WP_006953976.1 and WP_006953977.1 and WP_006953979.1.
- [4Fe-4S] iron-sulfur cluster + 2 S-Adenosyl-L-methionine + H+ + NAD+ + Octanoate (protein bound) -> [2Fe-2S] iron-sulfur cluster + 2 5'-Deoxyadenosine + 2 Fe2+ + Lipoate (protein bound) + 2 L-Methionine + NADH in the cytosol. Lipoate synthase, encoded by WP_006955189.1.
- [2Fe-2S] iron-sulfur cluster + S-Adenosyl-L-methionine + Dethiobiotin -> [2Fe-1S] desulfurated iron-sulfur cluster + Biotin + 5'-Deoxyadenosine + H+ + L-Methionine in the cytosol. Biotin synthase, encoded by WP_006955787.1.
- [2Fe-1S] desulfurated iron-sulfur cluster + IscS with bound sulfur + IscU scaffold protein -> 4 H+ + IscS sulfur acceptor protein + IscU with bound [2Fe-2S] cluster in the cytosol. ISC [2Fe-2S] regeneration, no gene assigned.
- L-Cysteine + IscS sulfur acceptor protein -> L-Alanine + IscS with bound sulfur in the cytosol. ISC Cysteine desulfuration, encoded by WP_006955085.1 or WP_006956953.1.
- 4 H+ + IscU with bound [2Fe-2S] cluster -> [2Fe-2S] iron-sulfur cluster + IscU scaffold protein in the cytosol. ISC [2Fe-2S] Transfer, no gene assigned.
- [2Fe-1S] desulfurated iron-sulfur cluster + ATP + H2O + SufBCD scaffold complex + SufSE with bound sulfur -> ADP + 5 H+ + Phosphate + SufBCD with bound [2Fe-2S] cluster + SufSE sulfur acceptor complex in the cytosol. SUF [2Fe-2S] regeneration, encoded by WP_006953975.1 and WP_006953976.1 and WP_006953977.1 and WP_006953978.1 and WP_006953982.1.
- 4 H+ + SufBCD with bound [2Fe-2S] cluster -> [2Fe-2S] iron-sulfur cluster + SufBCD scaffold complex in the cytosol. SUF [2Fe-2S] Transfer, encoded by WP_006953975.1 and WP_006953976.1 and WP_006953977.1 and WP_006953979.1.
- L-Cysteine + SufSE sulfur acceptor complex -> L-Alanine + SufSE with bound sulfur in the cytosol. SUF Cysteine desulfuration, encoded by WP_006953978.1 and WP_006953982.1.
- ATP + GDP -> AMP + H+ + Guanosine 3',5'-bis(diphosphate) in the cytosol. GDP diphosphokinase (EC 2.7.6.5), encoded by WP_006954442.1 or WP_006956067.1.
- H2O + Guanosine 3',5'-bis(diphosphate) -> GDP + Diphosphate in the cytosol. Guanosine-3',5'-bis(diphosphate) 3'-diphosphatase (EC 3.1.7.2), encoded by WP_006954442.1.
- GTP + H2O -> 2-Amino-4-hydroxy-6-(erythro-1,2,3-trihydroxypropyl)dihydropteridine triphosphate + Formate + H+ in the cytosol. GTP cyclohydrolase I (EC 3.5.4.16), no gene assigned.
- 2-Amino-4-hydroxy-6-(erythro-1,2,3-trihydroxypropyl)dihydropteridine triphosphate + H2O -> Dihydroneopterin monophosphate + H+ + Diphosphate in the cytosol. Dihydroneopterin triphosphate pyrophosphatase (EC 3.6.1.67), encoded by WP_006954662.1 or WP_006955764.1 or WP_006956760.1 or WP_006957022.1.
- Dihydroneopterin monophosphate + H2O -> Dihydroneopterin + Phosphate in the cytosol. Dihydroneopterin monophosphate dephosphorylase (EC 3.6.1.-), encoded by WP_006954662.1 or WP_006955764.1 or WP_006955986.1 or WP_006957022.1.
- Dihydroneopterin <-> 6-hydroxymethyl dihydropterin + Glycolaldehyde in the cytosol. Dihydroneopterin aldolase reversible (EC 4.1.2.25), encoded by WP_006956145.1.
- 6-hydroxymethyl dihydropterin + ATP -> 6-hydroxymethyl-dihydropterin pyrophosphate + AMP + H+ in the cytosol. 6-hydroxymethyl-dihydropterin pyrophosphokinase (EC 2.7.6.3), encoded by WP_006954311.1.
- GTP + 3 H2O -> 2,5-Diamino-6-(ribosylamino)-4-(3H)-pyrimidinone 5'-phosphate + Formate + 2 H+ + Diphosphate in the cytosol. GTP cyclohydrolase II (25drapp) (EC 3.5.4.25), no gene assigned.
- 2,5-Diamino-6-(ribosylamino)-4-(3H)-pyrimidinone 5'-phosphate + H+ + H2O -> 5-Amino-6-(5'-phosphoribosylamino)uracil + Ammonium in the cytosol. Diaminohydroxyphosphoribosylaminopryrimidine deaminase (25drapp) (EC 3.5.4.26), encoded by WP_006956481.1.
- 5-Amino-6-(5'-phosphoribosylamino)uracil + H+ + NADPH -> 5-Amino-6-(5'-phosphoribitylamino)uracil + NADP+ in the cytosol. 5-amino-6-(5-phosphoribosylamino)uracil reductase (EC 1.1.1.193), encoded by WP_006956481.1.
- 5-Amino-6-(5'-phosphoribitylamino)uracil + H2O -> 4-(1-D-Ribitylamino)-5-aminouracil + Phosphate in the cytosol. Pyrimidine phosphatase (EC 3.1.3.-), encoded by WP_006956282.1.
- ATP + GTP -> AMP + Guanosine 3'-diphosphate 5'-triphosphate + H+ in the cytosol. GTP diphosphokinase (EC 2.7.6.5), encoded by WP_006956067.1.
- Guanosine 3'-diphosphate 5'-triphosphate + H2O -> GTP + Diphosphate in the cytosol. Guanosine 3'-diphosphate 5'-triphosphate 3'-diphosphatase (EC 3.1.7.2), encoded by WP_006954442.1.
- Guanosine 3'-diphosphate 5'-triphosphate + H2O -> H+ + Phosphate + Guanosine 3',5'-bis(diphosphate) in the cytosol. Guanosine-5'-triphosphate,3'-diphosphate diphosphatase (EC 3.6.1.40), encoded by WP_006954427.1 or WP_083773207.1.
- H+ + Octanoyl-ACP (n-C8:0ACP) -> Acyl carrier protein + Octanoate (protein bound) in the cytosol. Lipoyl(octanoyl) transferase, encoded by WP_040487720.1.
- 3-Methyl-2-oxobutanoate + H2O + 5,10-Methylenetetrahydrofolate -> 2-Dehydropantoate + 5,6,7,8-Tetrahydrofolate in the cytosol. 3-methyl-2-oxobutanoate hydroxymethyltransferase (EC 2.1.2.11), encoded by WP_006954312.1.
- 2-Dehydropantoate + H+ + NADPH -> NADP+ + (R)-Pantoate in the cytosol. 2-dehydropantoate 2-reductase (EC 1.1.1.169), encoded by WP_006956483.1.
- H2O + NAD+ -> AMP + 2 H+ + NMN in the cytosol. NAD diphosphatase (EC 3.6.1.9), encoded by WP_006956664.1 or WP_050749965.1.
- ATP + H+ + NMN -> NAD+ + Diphosphate in the cytosol. Nicotinamide-nucleotide adenylyltransferase (EC 2.7.7.18), encoded by WP_006955179.1.
- ATP + NAD+ -> ADP + H+ + NADP+ in the cytosol. NAD kinase (EC 2.7.1.23), encoded by WP_006955150.1.
- ATP + Deamino-NAD+ + Ammonium -> AMP + H+ + NAD+ + Diphosphate in the cytosol. NAD synthase (nh3) (EC 6.3.1.5), encoded by WP_040488069.1.
- H2O + Nicotinamide -> Nicotinate + Ammonium in the cytosol. Nicotinamidase (EC 3.5.1.19), encoded by WP_006954094.1.
- ATP + Thiamin -> ADP + H+ + Thiamin monophosphate in the cytosol. Thiamine kinase (EC 2.7.1.89), encoded by WP_006954418.1.
- ATP + Thiamin monophosphate -> ADP + Thiamine diphosphate in the cytosol. Thiamine-phosphate kinase (EC 2.7.4.16), encoded by WP_006956357.1 or WP_006956364.1.

Genes: WP_006956070.1, WP_006955739.1, WP_006955740.1, WP_006954388.1, WP_006956658.1, WP_006953894.1, WP_006956479.1, WP_006954436.1, WP_006954585.1, WP_006956481.1, WP_040487582.1, WP_006956081.1, WP_006955787.1, WP_006953838.1, WP_040487532.1, WP_006953963.1, WP_006956133.1, WP_006956482.1, WP_006955548.1, WP_006956699.1, WP_006955127.1, WP_006954941.1, WP_006956145.1, WP_006955164.1, WP_006956361.1, WP_006954891.1, WP_006955193.1, WP_006954662.1, WP_006955764.1, WP_006955986.1, WP_006957022.1, WP_006956760.1, WP_006956756.1, WP_006956483.1, WP_006955312.1, WP_006956362.1, WP_006954252.1, WP_006954422.1, WP_006956548.1, WP_006954409.1, WP_006954884.1, WP_006955690.1, WP_006954303.1, WP_006954442.1, WP_006956067.1, WP_040488159.1, WP_006955213.1, WP_006954309.1, WP_006956550.1, WP_006954395.1, WP_006954256.1, WP_006954427.1, WP_083773207.1, WP_006953839.1, WP_006953851.1, WP_006954681.1, WP_006954311.1, WP_006955085.1, WP_006956953.1, WP_040487720.1, WP_006955189.1, WP_040488229.1, WP_006955106.1, WP_006955500.1, WP_040488049.1, WP_006956041.1, WP_006954312.1, WP_006956664.1, WP_050749965.1, WP_006955150.1, WP_040488069.1, WP_006955179.1, WP_006954094.1, WP_006956751.1, WP_006956703.1, WP_006955337.1, WP_006954423.1, WP_006954434.1, WP_006954313.1, WP_006956193.1, WP_006954276.1, WP_006956071.1, WP_006955110.1, WP_006956282.1, WP_006956153.1, WP_006954428.1, WP_006953866.1, WP_006954299.1, WP_006955248.1, WP_006953832.1, WP_006954949.1, WP_006955403.1, WP_006956366.1, WP_006953975.1, WP_006953976.1, WP_006953977.1, WP_006953978.1, WP_006953982.1, WP_006953979.1, WP_006956547.1, WP_006954418.1, WP_006956357.1, WP_006956364.1, WP_006955310.1, WP_006954683.1, WP_040487592.1